Tyrosine metabolism - Trichosporon asahii var. asahii
KEGG pathway tasa00350
Organism: Trichosporon asahii var. asahii (Eukaryotes > Fungi > Basidiomycetes > Tremellomycetes)
The steps and any description are KEGG's general ones. This genome's genes are matched to them by orthology.
Class: Metabolism > Amino acid metabolism

## Tyrosine degradation, tyrosine => homogentisate (module M00044, partly present)
1. L-Tyrosine <=> 3-(4-Hydroxyphenyl)pyruvate. L-Tyrosine + 2-Oxoglutarate <=> 3-(4-Hydroxyphenyl)pyruvate + L-Glutamate (R00734, EC 2.6.1.1, 2.6.1.5, 2.6.1.57, 2.6.1.9). Catalysed by histidinol-phosphate aminotransferase: A1Q1_07891; aromatic amino acid aminotransferase I / 2-aminoadipate transaminase: A1Q1_00184, A1Q1_05529, A1Q1_06907, A1Q1_07720; aspartate aminotransferase, mitochondrial: A1Q1_00298, A1Q1_02792.
2. 3-(4-Hydroxyphenyl)pyruvate => Homogentisate. Reaction R02521. No gene is listed for this step.
3. Homogentisate => 4-Maleylacetoacetate. Homogentisate + Oxygen <=> 4-Maleylacetoacetate (R02519, EC 1.13.11.5). Catalysed by homogentisate 1,2-dioxygenase: A1Q1_01421, A1Q1_06335.
4. 4-Maleylacetoacetate <=> 4-Fumarylacetoacetate (R03181, EC 5.2.1.2). Catalysed by maleylacetoacetate isomerase: A1Q1_06339.
5. 4-Fumarylacetoacetate => Acetoacetate + Fumarate. Acetoacetate + Fumarate <=> 4-Fumarylacetoacetate + H2O (R01364, EC 3.7.1.2). Catalysed by fumarylacetoacetase: A1Q1_06334.

## Further reactions
* 3,4-Dihydroxy-L-phenylalanine => Dopamine. 3,4-Dihydroxy-L-phenylalanine <=> Dopamine + CO2 (R02080, EC 4.1.1.28). Catalysed by aromatic-L-amino-acid/L-tryptophan decarboxylase: A1Q1_07845.
* L-Tyrosine => Tyramine. L-Tyrosine <=> Tyramine + CO2 (R00736, EC 4.1.1.28). Catalysed by aromatic-L-amino-acid/L-tryptophan decarboxylase: A1Q1_07845.
* Tyramine => 4-Hydroxyphenylacetaldehyde. Tyramine + H2O + Oxygen <=> 4-Hydroxyphenylacetaldehyde + Ammonia + Hydrogen peroxide (R02382, EC 1.4.3.21, 1.4.3.4). Catalysed by monoamine oxidase: A1Q1_06317; primary-amine oxidase: A1Q1_03416, A1Q1_04061.
* 2,4-Dihydroxyhept-2-enedioate => Succinate semialdehyde. Succinate semialdehyde + Pyruvate <=> 2,4-Dihydroxyhept-2-enedioate (R01647, EC 4.1.2.52). Catalysed by 4-hydroxy-2-oxoheptanedioate aldolase: A1Q1_07547.
* Succinate semialdehyde => Succinate. Succinate semialdehyde + NAD+ + H2O <=> Succinate + NADH + H+ (R00713, EC 1.2.1.16). Catalysed by succinate-semialdehyde dehydrogenase / glutarate-semialdehyde dehydrogenase: A1Q1_04834, A1Q1_06920.
* Succinate semialdehyde => Succinate. Succinate semialdehyde + NADP+ + H2O <=> Succinate + NADPH + H+ (R00714, EC 1.2.1.16, 1.2.1.79). Catalysed by succinate-semialdehyde dehydrogenase / glutarate-semialdehyde dehydrogenase: A1Q1_04834, A1Q1_06920.
* Dopamine => 3,4-Dihydroxyphenylacetaldehyde. Dopamine + H2O + Oxygen <=> 3,4-Dihydroxyphenylacetaldehyde + Ammonia + Hydrogen peroxide (R04300, EC 1.4.3.21, 1.4.3.4). Catalysed by monoamine oxidase: A1Q1_06317; primary-amine oxidase: A1Q1_03416, A1Q1_04061.
* 3-Methoxytyramine => 3-Methoxy-4-hydroxyphenylacetaldehyde. 3-Methoxytyramine + H2O + Oxygen <=> 3-Methoxy-4-hydroxyphenylacetaldehyde + Hydrogen peroxide + Ammonia (R04890, EC 1.4.3.4). Catalysed by monoamine oxidase: A1Q1_06317.
* L-Noradrenaline => 3,4-Dihydroxymandelaldehyde. L-Noradrenaline + H2O + Oxygen <=> 3,4-Dihydroxymandelaldehyde + Ammonia + Hydrogen peroxide (R02532, EC 1.4.3.4). Catalysed by monoamine oxidase: A1Q1_06317.
* L-Normetanephrine => 3-Methoxy-4-hydroxyphenylglycolaldehyde. L-Normetanephrine + H2O + Oxygen <=> 3-Methoxy-4-hydroxyphenylglycolaldehyde + Ammonia + Hydrogen peroxide (R04893, EC 1.4.3.4). Catalysed by monoamine oxidase: A1Q1_06317.
* L-Adrenaline => 3,4-Dihydroxymandelaldehyde. L-Adrenaline + H2O + Oxygen <=> 3,4-Dihydroxymandelaldehyde + Methylamine + Hydrogen peroxide (R02919, EC 1.4.3.4). Catalysed by monoamine oxidase: A1Q1_06317.
* L-Metanephrine => 3-Methoxy-4-hydroxyphenylglycolaldehyde. L-Metanephrine + H2O + Oxygen <=> 3-Methoxy-4-hydroxyphenylglycolaldehyde + Hydrogen peroxide + Methylamine (R04894, EC 1.4.3.4). Catalysed by monoamine oxidase: A1Q1_06317.
* 3,4-Dihydroxyphenylethyleneglycol <=> 3,4-Dihydroxymandelaldehyde. 3,4-Dihydroxyphenylethyleneglycol + NAD+ <=> 3,4-Dihydroxymandelaldehyde + NADH + H+ (R04880, EC 1.1.1.1). Catalysed by S-(hydroxymethyl)glutathione dehydrogenase / alcohol dehydrogenase: A1Q1_00023; alcohol dehydrogenase, propanol-preferring: A1Q1_03150, A1Q1_06331, A1Q1_08232.
